Human immunodeficiency virus 1 infection - Myotis brandtii (Brandt's bat)
KEGG pathway myb05170
Organism: Myotis brandtii (Brandt's bat) (Eukaryotes > Animals > Mammals > Chiroptera)
The steps and any description are KEGG's general ones. This genome's genes are matched to them by orthology.
Class: Human Diseases > Infectious disease: viral

Interactions and regulation (reference wiring, genes placed by orthology):
- BTRC group (BTRC, FBXW11, SKP1, CUL1, RBX1, 102251629 [SKP1], 102243164 [RBX1], 102243482 [RBX1], 102254932 [RBX1]) inhibits CD4 by ubiquitination.
- CXCR4 activates GNAI3 group (GNAI3, GNAI2, GNAI1, GNAO1), GNAQ/GNA11 and GNB1 group (GNB1, GNB2, GNB3, GNB4, GNB5, GNG2, GNG4, GNG5, GNG7, GNG11, GNG12, GNG13, GNGT2, 102252218 [GNB4], 102258952 [GNG5], 102263275 [GNG5], 102250013 [GNG10], 102263426 [GNG11], 102240295 [GNG12]).
- CXCR4 indirectly activates TNF.
- GNAI3 group activates PIK3CA group (PIK3CA, PIK3CD, PIK3CB, PIK3R1, PIK3R2, PIK3R3).
- PIK3CA group activates PTK2 and HRAS/KRAS/NRAS.
- PIK3CA group activates Phosphatidylinositol-3,4,5-trisphosphate.
- Phosphatidylinositol-3,4,5-trisphosphate activates AKT1/AKT2/AKT3.
- AKT1/AKT2/AKT3 inhibits BAD by phosphorylation.
- AKT1/AKT2/AKT3 indirectly activates MTOR and NFKB1/RELA.
- MTOR activates RPS6KB2/RPS6KB1 by phosphorylation.
- NFKB1/RELA indirectly activates FOS/JUN.
- PTK2 activates PTK2B.
- PTK2B binds PXN and CRKL/CRK/102253195 [CRK].
- HRAS/KRAS/NRAS activates RAF1.
- RAF1 activates MAP2K1/MAP2K2 by phosphorylation.
- MAP2K1/MAP2K2 activates MAPK1/MAPK3 by phosphorylation.
- GNAQ/GNA11 activates PLCG1/PLCG2.
- PLCG1/PLCG2 activates D-myo-Inositol 1,4,5-trisphosphate and Diacylglycerol.
- Diacylglycerol indirectly activates PRKCA/PRKCB/PRKCG.
- D-myo-Inositol 1,4,5-trisphosphate activates ITPR1/ITPR2/ITPR3.
- TNF activates TNFRSF1B.
- TNFRSF1B indirectly inhibits BCL2L1.
- GNB1 group activates RAC1/RAC2/RAC3.
- RAC1/RAC2/RAC3 activates PAK1 group (PAK1, PAK2, PAK3, PAK4, PAK5, PAK6).
- PAK1 group activates LIMK1/LIMK2.
- LIMK1/LIMK2 activates CFL2/CFL1/102256765 [CFL].
- CCR5 activates GNAI3 group, GNAQ/GNA11 and GNB1 group.
- CCR5 indirectly activates TNF.
- Calcium cation activates CALML6 group (CALML6, CALML4, CALM2, CALM1, CALM3, CALML3, CALML5, 102256865 [CALM]) and PRKCA/PRKCB/PRKCG.
- CALML6 group binds PPP3CA group (PPP3CA, PPP3CB, PPP3CC, PPP3R2, PPP3R1).
- PPP3CA group activates NFATC1 group (NFATC1, NFATC2, NFATC3, NFATC4) by dephosphorylation.
- TLR2 activates MYD88.
- MYD88 activates the complex of IRAK1 + IRAK4.
- The complex of IRAK1 + IRAK4 activates TRAF6.
- TRAF6 activates the complex of MAP3K7 + TAB1 + TAB2.
- The complex of MAP3K7 + TAB1 + TAB2 activates CHUK/IKBKB/IKBKG.
- The complex of MAP3K7 + TAB1 + TAB2 indirectly activates MAPK1/MAPK3, MAPK14 group (MAPK14, MAPK12, MAPK11, MAPK13) and MAPK8/MAPK9/MAPK10.
- MAPK14 group activates FOS/JUN.
- FOS/JUN induces expression of TNF.
- TLR4 activates MYD88.
- NFKB1/RELA induces expression of 106724769 [IFNA], IFNB1 and TNF.
- 102243555 [CGAS] activates Cyclic GMP-AMP.
- Cyclic GMP-AMP activates STING1.
- STING1 activates TBK1.
- TBK1 activates IRF3 by phosphorylation.
- IRF3 induces expression of 106724769 [IFNA], IFNB1, 102240642 [APOBEC3] group (102240642 [APOBEC3], 102253539 [APOBEC3], 102258209 [APOBEC3], 102260004 [APOBEC3], 102260414 [APOBEC3], 106728123 [APOBEC3]), SAMHD1, 102251491 [TRIM5] group (102251491 [TRIM5], 102256215 [TRIM5], 102259214 [TRIM5], 102262635 [TRIM5]) and 102243858 [BST2]/102245188 [BST2]/102257331 [BST2].
- TNF activates TNFRSF1A.
- TNFRSF1A activates the complex of RIPK1 + TRADD + TRAF5 and TRADD.
- TRADD activates CASP8.
- CASP8 activates CASP3 and BID.
- BID activates BAX and BAK1.
- BAK1 activates 102240781 [CYC] group (102240781 [CYC], 102247230 [CYC], 102248212 [CYC], 102248856 [CYC], 102256457 [CYC]).
- 102240781 [CYC] group activates CASP9.
- CASP9 activates CASP3.
- BAX activates 102240781 [CYC] group.
- The complex of RIPK1 + TRADD + TRAF5 + TRAF2 activates CHUK/IKBKB/IKBKG, MAP2K3/MAP2K6 and MAP2K7.
- MAP2K7 activates MAPK8/MAPK9/MAPK10 by phosphorylation.
- MAPK8/MAPK9/MAPK10 activates FOS/JUN.
- MAP2K3/MAP2K6 activates MAPK14 group by phosphorylation.
- FASLG activates FAS.
- FAS activates TRADD.
- BAD inhibits BCL2.
- BCL2 inhibits BAX and BAK1.
- The complex of CUL4B/CUL4A + DDB1 + DCAF1 indirectly activates ATM/ATR.
- ATM/ATR activates CHEK1 by phosphorylation.
- CHEK1 activates WEE1/WEE2/102245788 [WEE1] by phosphorylation.
- CHEK1 inhibits CDC25C by phosphorylation.
- CDC25C activates CDK1 by dephosphorylation.
- WEE1/WEE2/102245788 [WEE1] inhibits CDK1 by phosphorylation.
- CD3E group (CD3E, CD3G, CD3D, CD247) indirectly inhibits FASLG.
- The complex of TAP1/TAP2 + TAPBP binds the complex of PDIA3 + CALR.
- The complex of PDIA3 + CALR binds 102241517 [MHC1] group (102241517 [MHC1], 102241975 [MHC1], 102244169 [MHC1], 102247150 [MHC1], 102249981 [MHC1], 102250885 [MHC1], 102251204 [MHC1], 102252287 [MHC1], 102252800 [MHC1], 102254369 [MHC1], 102254895 [MHC1], 102256169 [MHC1], 102257066 [MHC1], 102257425 [MHC1], 102258682 [MHC1], 102260771 [MHC1], 102261511 [MHC1]).
- 102241517 [MHC1] group binds B2M.
- 102241517 [MHC1] group changes state to 102241517 [MHC1] group.
- 102241517 [MHC1] group binds AP1B1 group (AP1B1, AP1G2, AP1G1, AP1M1, AP1M2, AP1S2, AP1S1, AP1S3).
- The complex of ELOB + CUL5 + ELOC/102245147 [ELOC] + RNF7 activates 102240642 [APOBEC3] group by ubiquitination.

Genes:
- PIK3CA (102239669): phosphatidylinositol-4,5-bisphosphate 3-kinase catalytic subunit alpha [K00922; EC 2.7.1.153]
- PIK3CD (102252921): phosphatidylinositol-4,5-bisphosphate 3-kinase catalytic subunit delta [K00922; EC 2.7.1.153]
- PIK3CB (102260487): phosphatidylinositol-4,5-bisphosphate 3-kinase catalytic subunit beta [K00922; EC 2.7.1.153]
- PLCG1 (102248243): phospholipase C gamma 1 [K01116; EC 3.1.4.11]
- CDK1 (102255275): cyclin dependent kinase 1 [K02087; EC 2.7.11.22, 2.7.11.23]
- BAD (102239479): BCL2 associated agonist of cell death [K02158]
- BAX (106723573): BCL2 associated X, apoptosis regulator [K02159]
- BCL2 (102248597): BCL2, apoptosis regulator [K02161]
- CALML6 (102240022): calmodulin like 6 [K02183]
- CALML4 (102242522): calmodulin like 4 [K02183]
- CALM2 (102244216): calmodulin 2 [K02183]
- CALM1 (102251233): calmodulin 1 [K02183]
- CALM3 (102251350): calmodulin 3 [K02183]
- CALML3 (102253504): calmodulin-like protein 3 [K02183]
- CALML5 (102253811): calmodulin like 5 [K02183]
- 102256865: calmodulin [K02183]
- CASP3 (102258599): caspase 3 [K02187; EC 3.4.22.56]
- CHEK1 (102255905): checkpoint kinase 1 [K02216; EC 2.7.11.1]
- NFKB1 (102255251): nuclear factor kappa B subunit 1 [K02580]
- PIK3R1 (102242302): phosphoinositide-3-kinase regulatory subunit 1 [K02649]
- PIK3R2 (102253405): phosphoinositide-3-kinase regulatory subunit 2 [K02649]
- PIK3R3 (102258430): phosphoinositide-3-kinase regulatory subunit 3 [K02649]
- PRKCA (102260557): protein kinase C alpha [K02677; EC 2.7.11.13]
- HRAS (102263667): HRas proto-oncogene, GTPase [K02833]
- RIPK1 (102245425): receptor interacting serine/threonine kinase 1 [K02861; EC 2.7.11.1]
- SKP1 (102251595): S-phase kinase associated protein 1 [K03094]
- 102251629: S-phase kinase-associated protein 1 [K03094]
- TNF (102246703): tumor necrosis factor [K03156]
- TNFRSF1A (102251038): TNF receptor superfamily member 1A [K03158]
- TRADD (102247104): TNFRSF1A associated via death domain [K03171]
- TRAF2 (102263277): TNF receptor associated factor 2 [K03173; EC 2.3.2.27]
- TRAF6 (102250946): TNF receptor associated factor 6 [K03175; EC 2.3.2.27]
- CUL1 (102245795): cullin 1 [K03347]
- BTRC (102250477): beta-transducin repeat containing E3 ubiquitin protein ligase [K03362]
- FBXW11 (102262850): F-box and WD repeat domain containing 11 [K03362]
- 102243164: E3 ubiquitin-protein ligase RBX1 [K03868; EC 2.3.2.32]
- 102243482: E3 ubiquitin-protein ligase RBX1 [K03868; EC 2.3.2.32]
- 102254932: E3 ubiquitin-protein ligase RBX1 [K03868; EC 2.3.2.32]
- RBX1 (102260998): ring-box 1 [K03868; EC 2.3.2.32]
- ELOC (102244420): elongin C [K03872]
- 102245147: transcription elongation factor B polypeptide 1 [K03872]
- ELOB (102256914): elongin B [K03873]
- CCR5 (102252723): C-C chemokine receptor type 5 [K04180]
- CXCR4 (102263583): C-X-C motif chemokine receptor 4 [K04189]
- 102240295: guanine nucleotide-binding protein G(I)/G(S)/G(O) subunit gamma-7 [K04347]
- GNG12 (102242875): G protein subunit gamma 12 [K04347]
- PPP3CA (102245752): protein phosphatase 3 catalytic subunit alpha [K04348; EC 3.1.3.16]
- PPP3CB (102251300): protein phosphatase 3 catalytic subunit beta [K04348; EC 3.1.3.16]
- PPP3CC (102264111): protein phosphatase 3 catalytic subunit gamma [K04348; EC 3.1.3.16]
- RAF1 (102254003): Raf-1 proto-oncogene, serine/threonine kinase [K04366; EC 2.7.11.1]
- MAP2K1 (102240696): mitogen-activated protein kinase kinase 1 [K04368; EC 2.7.12.2]
- MAP2K2 (102245571): mitogen-activated protein kinase kinase 2 [K04369; EC 2.7.12.2]
- MAPK1 (102245641): mitogen-activated protein kinase 1 [K04371; EC 2.7.11.24]
- MAPK3 (102255250): mitogen-activated protein kinase 3 [K04371; EC 2.7.11.24]
- FOS (102246307): Fos proto-oncogene, AP-1 transcription factor subunit [K04379]
- FASLG (102262076): Fas ligand [K04389]
- FAS (102259838): Fas cell surface death receptor [K04390]
- RAC1 (102259160): ras-related C3 botulinum toxin substrate 1 (rho family, small GTP binding protein Rac1) [K04392]
- CASP8 (102246377): caspase 8 [K04398; EC 3.4.22.61]
- CASP9 (102254877): caspase 9 [K04399; EC 3.4.22.62]
- TAB1 (102239405): TGF-beta activated kinase 1 (MAP3K7) binding protein 1 [K04403]
- TAB2 (102248925): TGF-beta activated kinase 1/MAP3K7 binding protein 2 [K04404]
- PAK1 (102240321): p21 (RAC1) activated kinase 1 [K04409; EC 2.7.11.1]
- PAK2 (102250137): p21 (RAC1) activated kinase 2 [K04410; EC 2.7.11.1]
- MAP3K7 (102254118): mitogen-activated protein kinase kinase kinase 7 [K04427; EC 2.7.11.25]
- MAP2K7 (102247950): mitogen-activated protein kinase kinase 7 [K04431; EC 2.7.12.2]
- MAP2K3 (102259712): mitogen-activated protein kinase kinase 3 [K04432; EC 2.7.12.2]
- MAP2K6 (102246913): mitogen-activated protein kinase kinase 6 [K04433; EC 2.7.12.2]
- CRKL (102248665): CRK like proto-oncogene, adaptor protein [K04438]
- CRK (102252934): CRK proto-oncogene, adaptor protein [K04438]
- 102253195: C-crk adapter molecule crk [K04438]
- MAPK8 (102246292): mitogen-activated protein kinase 8 [K04440; EC 2.7.11.24]
- MAPK9 (102259984): mitogen-activated protein kinase 9 [K04440; EC 2.7.11.24]
- MAPK10 (102263026): mitogen-activated protein kinase 10 [K04440; EC 2.7.11.24]
- MAPK14 (102248097): mitogen-activated protein kinase 14 [K04441; EC 2.7.11.24]
- MAPK12 (102254628): mitogen-activated protein kinase 12 [K04441; EC 2.7.11.24]
- MAPK11 (102254920): mitogen-activated protein kinase 11 [K04441; EC 2.7.11.24]
- MAPK13 (106723559): mitogen-activated protein kinase 13 [K04441; EC 2.7.11.24]
- NFATC1 (102245976): nuclear factor of activated T-cells 1 [K04446]
- JUN (102260808): Jun proto-oncogene, AP-1 transcription factor subunit [K04448]
- AKT1 (102251050): RAC-alpha serine/threonine-protein kinase [K04456; EC 2.7.11.1]
- AKT2 (102254191): AKT serine/threonine kinase 2 [K04456; EC 2.7.11.1]
- AKT3 (102254864): AKT serine/threonine kinase 3 [K04456; EC 2.7.11.1]
- CHUK (102261467): conserved helix-loop-helix ubiquitous kinase [K04467; EC 2.7.11.10]
- GNAO1 (102263380): G protein subunit alpha o1 [K04534]
- GNB1 (102257321): G protein subunit beta 1 [K04536]
- GNB2 (102257762): G protein subunit beta 2 [K04537]
- 102252218: guanine nucleotide-binding protein subunit beta-4-like [K04538]
- GNB4 (102263696): G protein subunit beta 4 [K04538]
- GNB5 (102242731): G protein subunit beta 5 [K04539]
- GNG4 (102259768): G protein subunit gamma 4 [K04541]
- GNG5 (102250530): G protein subunit gamma 5 [K04542]
- 102258952: guanine nucleotide-binding protein G(I)/G(S)/G(O) subunit gamma-5 [K04542]
- 102263275: guanine nucleotide-binding protein G(I)/G(S)/G(O) subunit gamma-5 [K04542]
- GNG7 (102238618): G protein subunit gamma 7 [K04543]
- 102250013: guanine nucleotide-binding protein G(I)/G(S)/G(O) subunit gamma-10 [K04545]
- GNG11 (102254808): guanine nucleotide-binding protein G(I)/G(S)/G(O) subunit gamma-11 [K04546]
- 102263426: guanine nucleotide-binding protein G(I)/G(S)/G(O) subunit gamma-11 [K04546]
- GNG13 (102257413): G protein subunit gamma 13 [K04547]
- GNGT2 (102252604): G protein subunit gamma transducin 2 [K04549]
- BCL2L1 (102260460): BCL2 like 1 [K04570]
- GNAI3 (102239557): G protein subunit alpha i3 [K04630]
- GNAI2 (102249318): G protein subunit alpha i2 [K04630]
- GNAI1 (102256872): G protein subunit alpha i1 [K04630]
- GNAQ (102247263): G protein subunit alpha q [K04634]
- GNA11 (102259944): G protein subunit alpha 11 [K04635]
- RPS6KB2 (102245108): ribosomal protein S6 kinase B2 [K04688; EC 2.7.11.1]
- RPS6KB1 (102253735): ribosomal protein S6 kinase B1 [K04688; EC 2.7.11.1]
- BID (102238957): BH3 interacting domain death agonist [K04726]
- ATM (102258109): ATM serine/threonine kinase [K04728; EC 2.7.11.1]
- MYD88 (102247438): myeloid differentiation primary response 88 [K04729]
- IRAK1 (102245410): interleukin 1 receptor associated kinase 1 [K04730; EC 2.7.11.1]
- IRAK4 (102262455): interleukin 1 receptor associated kinase 4 [K04733; EC 2.7.11.1]
- NFKBIA (102256580): NFKB inhibitor alpha [K04734]
- RELA (102263790): RELA proto-oncogene, NF-kB subunit [K04735]
- ITPR1 (102262150): inositol 1,4,5-trisphosphate receptor type 1 [K04958]
- ITPR2 (102256216): inositol 1,4,5-trisphosphate receptor type 2 [K04959]
- ITPR3 (102241889): inositol 1,4,5-trisphosphate receptor type 3 [K04960]
- TNFRSF1B (102258042): TNF receptor superfamily member 1B [K05141]
- TBK1 (102241250): TANK binding kinase 1 [K05410; EC 2.7.11.10]
- IRF3 (102241188): interferon regulatory factor 3 [K05411]
- 106724769: interferon alpha [K05414]
- IFNB1 (102261905): interferon beta 1 [K05415]
- TAP1 (102252020): transporter 1, ATP binding cassette subfamily B member [K05653; EC 7.4.2.14]
- TAP2 (102251714): transporter 2, ATP binding cassette subfamily B member [K05654; EC 7.4.2.14]
- PTK2 (102245460): protein tyrosine kinase 2 [K05725; EC 2.7.10.2]
- PAK3 (102250915): p21 (RAC1) activated kinase 3 [K05733; EC 2.7.11.1]
- PAK4 (102258522): p21 (RAC1) activated kinase 4 [K05734; EC 2.7.11.1]
- PAK6 (102251863): p21 (RAC1) activated kinase 6 [K05735; EC 2.7.11.1]
- PAK5 (102240345): p21 (RAC1) activated kinase 5 [K05736; EC 2.7.11.1]
- LIMK1 (102246788): LIM domain kinase 1 [K05743; EC 2.7.11.1]
- LIMK2 (102240139): LIM domain kinase 2 [K05744; EC 2.7.11.1]
- PXN (102253973): paxillin [K05760]
- CFL2 (102247446): cofilin 2 [K05765]
- 102256765: cofilin-1 [K05765]
- CFL1 (102257903): cofilin 1 [K05765]
- PLCG2 (102261553): phospholipase C gamma 2 [K05859; EC 3.1.4.11]
- CDC25C (102262547): cell division cycle 25C [K05867; EC 3.1.3.48]
- CCNB1 (102243790): cyclin B1 [K05868]
- PTK2B (102256791): protein tyrosine kinase 2 beta [K05871; EC 2.7.10.2]
- PPP3R2 (102247129): protein phosphatase 3 regulatory subunit B, beta [K06268]
- PPP3R1 (102250711): protein phosphatase 3 regulatory subunit B, alpha [K06268]
- CD3D (102240563): CD3d molecule [K06450]
- CD3E (102240865): CD3e molecule [K06451]
- CD3G (102240258): CD3g molecule [K06452]
- CD247 (102256861): CD247 molecule [K06453]
- CD4 (102262721): CD4 molecule [K06454]
- WEE1 (102244442): WEE1 G2 checkpoint kinase [K06632; EC 2.7.11.1]
- 102245788: wee1-like protein kinase 2 [K06632; EC 2.7.11.1]
- WEE2 (102252222): WEE1 homolog 2 [K06632; EC 2.7.11.1]
- ATR (102244634): ATR serine/threonine kinase [K06640; EC 2.7.11.1]
- 102243858: bone marrow stromal antigen 2 [K06731]
- 102245188: bone marrow stromal antigen 2 [K06731]
- 102257331: bone marrow stromal antigen 2 [K06731]
- 102241517: BOLA class I histocompatibility antigen, alpha chain BL3-7-like [K06751]
- 102241975: class I histocompatibility antigen, Gogo-OKO alpha chain [K06751]
- 102244169: HLA class I histocompatibility antigen, B-73 alpha chain [K06751]
- 102247150: patr class I histocompatibility antigen, B-2 alpha chain-like [K06751]
- 102249981: saoe class I histocompatibility antigen, A alpha chain [K06751]
- 102250885: HLA class I histocompatibility antigen, B-82 alpha chain-like [K06751]
- 102251204: patr class I histocompatibility antigen, A-2 alpha chain-like [K06751]
- 102252287: HLA class I histocompatibility antigen, B-15 alpha chain [K06751]
- 102252800: class I histocompatibility antigen, Gogo-B*0103 alpha chain [K06751]
- 102254369: HLA class I histocompatibility antigen, alpha chain E-like [K06751]
- 102254895: H-2 class I histocompatibility antigen, alpha chain-like [K06751]
- 102256169: patr class I histocompatibility antigen, B-2 alpha chain-like [K06751]
- 102257066: saoe class I histocompatibility antigen, A alpha chain-like [K06751]
- 102257425: HLA class I histocompatibility antigen, B-7 alpha chain [K06751]
- 102258682: HLA class I histocompatibility antigen, B-14 alpha chain [K06751]
- 102260771: patr class I histocompatibility antigen, B-2 alpha chain [K06751]
- 102261511: patr class I histocompatibility antigen, B-2 alpha chain [K06751]
- MTOR (102241670): mechanistic target of rapamycin [K07203; EC 2.7.11.1]
- IKBKB (102261405): inhibitor of nuclear factor kappa B kinase subunit beta [K07209; EC 2.7.11.10]
- IKBKG (102252013): inhibitor of nuclear factor kappa B kinase subunit gamma [K07210]
- GNB3 (102262102): G protein subunit beta 3 [K07825]
- GNG2 (102253997): G protein subunit gamma 2 [K07826]
- KRAS (102244940): KRAS proto-oncogene, GTPase [K07827]
- NRAS (102247606): neuroblastoma RAS viral oncogene homolog [K07828]
- RAC2 (102239988): ras-related C3 botulinum toxin substrate 2 (rho family, small GTP binding protein Rac2) [K07860]
- RAC3 (102249503): ras-related C3 botulinum toxin substrate 3 (rho family, small GTP binding protein Rac3) [K07861]
- B2M (102254333): beta-2-microglobulin [K08055]
- PDIA3 (102246480): protein disulfide isomerase family A member 3 [K08056; EC 5.3.4.1]
- CALR (102245784): calreticulin [K08057]
- TAPBP (102250116): TAP binding protein (tapasin) [K08058]
- 102240781: cytochrome c [K08738]
- 102247230: cytochrome c [K08738]
- 102248212: cytochrome c [K08738]
- 102248856: cytochrome c [K08738]
- 102256457: cytochrome c [K08738]
- TRAF5 (102243439): TNF receptor associated factor 5 [K09849]
- TLR2 (102256005): toll like receptor 2 [K10159]
- TLR4 (102253644): toll like receptor 4 [K10160]
- CUL4B (102244215): cullin 4B [K10609]
- CUL4A (102247731): cullin 4A [K10609]
- DDB1 (102259825): damage specific DNA binding protein 1 [K10610]
- RNF7 (106726736): ring finger protein 7 [K10611]
- CUL5 (102258700): cullin 5 [K10612]
- 102251491: tripartite motif-containing protein 5-like [K10648; EC 2.3.2.27]
- 102256215: tripartite motif-containing protein 5-like [K10648; EC 2.3.2.27]
- 102259214: tripartite motif-containing protein 5 [K10648; EC 2.3.2.27]
- 102262635: tripartite motif-containing protein 5 [K10648; EC 2.3.2.27]
- DCAF1 (102258497): DDB1 and CUL4 associated factor 1 [K11789; EC 2.7.11.1]
- AP1G2 (102248601): adaptor related protein complex 1 gamma 2 subunit [K12391]
- AP1G1 (102256257): adaptor related protein complex 1 gamma 1 subunit [K12391]
- AP1B1 (102253391): adaptor related protein complex 1 beta 1 subunit [K12392]
- AP1M1 (102252925): adaptor related protein complex 1 mu 1 subunit [K12393]
- AP1M2 (102253851): adaptor related protein complex 1 mu 2 subunit [K12393]
- AP1S2 (102252720): adaptor related protein complex 1 sigma 2 subunit [K12394]
- AP1S1 (102263153): adaptor related protein complex 1 sigma 1 subunit [K12394]
- AP1S3 (102244596): adaptor related protein complex 1 sigma 3 subunit [K12395]
- STING1 (102241202): transmembrane protein 173 [K12654]
- BAK1 (102240268): BCL2 antagonist/killer 1 [K14021]
- NFATC2 (102246844): nuclear factor of activated T-cells 2 [K17332]
- NFATC3 (102249455): nuclear factor of activated T-cells 3 [K17333]
- NFATC4 (102247200): nuclear factor of activated T-cells 4 [K17334]
- 102243555: cyclic GMP-AMP synthase [K17834; EC 2.7.7.86]
- 102240642: DNA dC->dU-editing enzyme APOBEC-3G-like [K18750; EC 3.5.4.-]
- 102253539: uncharacterized LOC102253539 [K18750; EC 3.5.4.-]
- 102258209: DNA dC->dU-editing enzyme APOBEC-3G-like [K18750; EC 3.5.4.-]
- 102260004: DNA dC->dU-editing enzyme APOBEC-3D-like [K18750; EC 3.5.4.-]
- 102260414: DNA dC->dU-editing enzyme APOBEC-3G-like [K18750; EC 3.5.4.-]
- 106728123: DNA dC->dU-editing enzyme APOBEC-3G-like [K18750; EC 3.5.4.-]
- PRKCB (102243136): protein kinase C beta [K19662; EC 2.7.11.13]
- PRKCG (102249897): protein kinase C gamma [K19663; EC 2.7.11.13]
- CCNB2 (102261943): cyclin B2 [K21770]
- CCNB3 (102240520): cyclin B3 [K21771]
- SAMHD1 (102250635): deoxynucleoside triphosphate triphosphohydrolase SAMHD1 [K22544; EC 3.1.5.-]
- TAPBPL (102246354): tapasin-related protein [K28445]
